Clusters of the STRING functional association network
Organism: Capsella rubella
Each line gives the genes, then the name.

R0F6I1_9BRAS, R0G038_9BRAS, R0GET9_9BRAS, R0ILX1_9BRAS, R0INA1_9BRAS -> Response to manganese ion, and Gdt1 family
R0F5B7_9BRAS, R0G476_9BRAS, R0G8J1_9BRAS, R0GEF1_9BRAS, R0GJM2_9BRAS, R0GK70_9BRAS, R0HN92_9BRAS, R0HNF1_9BRAS, R0HX48_9BRAS, R0HXK8_9BRAS, R0IAH6_9BRAS, R0IDJ9_9BRAS -> Zinc/iron permease, and CCAAT/enhancer-binding protein C/EBP
R0F5B7_9BRAS, R0G8J1_9BRAS, R0GK70_9BRAS, R0HNF1_9BRAS, R0IDJ9_9BRAS -> CCAAT/enhancer-binding protein C/EBP, and Zinc/iron permease, fungal/plant
R0G476_9BRAS, R0GJM2_9BRAS, R0HN92_9BRAS, R0HX48_9BRAS, R0HXK8_9BRAS, R0IAH6_9BRAS -> Zinc/iron permease
R0EV62_9BRAS, R0F0R8_9BRAS, R0FH61_9BRAS, R0FIT6_9BRAS, R0FTP7_9BRAS, R0GCG0_9BRAS, R0GF56_9BRAS, R0GQ34_9BRAS, R0GS59_9BRAS, R0GST9_9BRAS, R0GU50_9BRAS, R0GY42_9BRAS, R0H7J3_9BRAS, R0HA72_9BRAS, R0HBX2_9BRAS, R0HHY0_9BRAS, R0HW91_9BRAS, R0I100_9BRAS, R0I131_9BRAS, R0IE94_9BRAS, R0IIA9_9BRAS -> Mixed, incl. Copper ion transport, and P-type zinc transporter activity
R0EV62_9BRAS, R0F0R8_9BRAS, R0FH61_9BRAS, R0FIT6_9BRAS, R0FTP7_9BRAS, R0GCG0_9BRAS, R0GQ34_9BRAS, R0GS59_9BRAS, R0GU50_9BRAS, R0GY42_9BRAS, R0HBX2_9BRAS, R0HHY0_9BRAS, R0I131_9BRAS, R0IE94_9BRAS, R0IIA9_9BRAS -> Copper ion transport, and Protein of unknown function DUF819
R0FH61_9BRAS, R0FIT6_9BRAS, R0FTP7_9BRAS, R0GCG0_9BRAS, R0HBX2_9BRAS -> Ctr copper transporter, and Protein of unknown function DUF819
R0EV62_9BRAS, R0GU50_9BRAS, R0HHY0_9BRAS, R0I131_9BRAS, R0IE94_9BRAS, R0IIA9_9BRAS -> Copper chaperone activity, and Heavy metal-associated domain, copper ion-binding
R0EVB1_9BRAS, R0GBY7_9BRAS, R0GK14_9BRAS, R0H1X7_9BRAS, R0H619_9BRAS, R0H7S3_9BRAS, R0HAS9_9BRAS, R0HL30_9BRAS, R0HLG1_9BRAS, R0HLS1_9BRAS, R0IAX7_9BRAS -> Mixed, incl. VIT family, and Amidohydrolase
R0GK14_9BRAS, R0H619_9BRAS, R0H7S3_9BRAS, R0HLS1_9BRAS, R0IAX7_9BRAS -> VIT family
R0EXK4_9BRAS, R0F624_9BRAS, R0F938_9BRAS, R0FR67_9BRAS, R0G3Z8_9BRAS, R0GFH5_9BRAS, R0GWS9_9BRAS, R0H429_9BRAS, R0HKL6_9BRAS, R0HME1_9BRAS, R0I436_9BRAS, R0IKP3_9BRAS, R0ILG1_9BRAS, R0IML7_9BRAS, R0IT71_9BRAS -> Mostly uncharacterized, incl. Tyrosine-protein phosphatase, and BTB/POZ and TAZ domain-containing protein 1/2/3/4/5
R0FJQ0_9BRAS, R0FQ93_9BRAS, R0G7G1_9BRAS, R0G7L8_9BRAS, R0GX62_9BRAS, R0H1P8_9BRAS, R0H9T9_9BRAS, R0HT79_9BRAS, R0I1Y0_9BRAS, R0ICP7_9BRAS -> Mixed, incl. Gamma interferon inducible lysosomal thiol reductase GILT, and CASP-like protein 5
R0FJQ0_9BRAS, R0FQ93_9BRAS, R0G7G1_9BRAS, R0G7L8_9BRAS, R0I1Y0_9BRAS -> Mixed, incl. PAP_fibrillin, and Zinc finger, Dof-type
R0F624_9BRAS, R0GWS9_9BRAS, R0HKL6_9BRAS, R0HME1_9BRAS, R0I436_9BRAS, R0ILG1_9BRAS -> Mixed, incl. Tyrosine-protein phosphatase, and Annexin
R0GX62_9BRAS, R0H1P8_9BRAS, R0H9T9_9BRAS, R0HT79_9BRAS, R0ICP7_9BRAS -> Mixed, incl. Gamma interferon inducible lysosomal thiol reductase GILT, and CASP-like protein 5
R0EU82_9BRAS, R0EVX7_9BRAS, R0EY62_9BRAS, R0EZR3_9BRAS, R0F3M8_9BRAS, R0FAS4_9BRAS, R0FDK8_9BRAS, R0FK81_9BRAS, R0FM90_9BRAS, R0FQ05_9BRAS, R0FQ13_9BRAS, R0FRU6_9BRAS, R0FS82_9BRAS, R0FWC8_9BRAS, R0G0C3_9BRAS, R0G4Q5_9BRAS, R0G9N7_9BRAS, R0GGV0_9BRAS, R0GIH2_9BRAS, R0GK58_9BRAS, R0GN90_9BRAS, R0GQ39_9BRAS, R0GQZ9_9BRAS, R0GW17_9BRAS, R0GWK8_9BRAS, R0GWT6_9BRAS, R0GZZ9_9BRAS, R0H2U8_9BRAS, R0H4S9_9BRAS, R0H6N1_9BRAS, R0HCL2_9BRAS, R0HD26_9BRAS, R0HFT3_9BRAS, R0HIV5_9BRAS, R0HK83_9BRAS, R0HKJ2_9BRAS, R0HL80_9BRAS, R0HQB3_9BRAS, R0HST9_9BRAS, R0HV34_9BRAS, R0HV45_9BRAS, R0HV80_9BRAS, R0HVH2_9BRAS, R0HWZ1_9BRAS, R0I5K5_9BRAS, R0I629_9BRAS, R0I9B1_9BRAS, R0IA75_9BRAS, R0IB82_9BRAS, R0IBD5_9BRAS, R0ICP8_9BRAS -> Amino acid transmembrane transport, and OPT oligopeptide transporter protein
R0EU82_9BRAS, R0EY62_9BRAS, R0F3M8_9BRAS, R0FAS4_9BRAS, R0FDK8_9BRAS, R0FK81_9BRAS, R0FQ05_9BRAS, R0FRU6_9BRAS, R0FWC8_9BRAS, R0G4Q5_9BRAS, R0G9N7_9BRAS, R0GGV0_9BRAS, R0GIH2_9BRAS, R0GQ39_9BRAS, R0GW17_9BRAS, R0GWT6_9BRAS, R0H4S9_9BRAS, R0H6N1_9BRAS, R0HCL2_9BRAS, R0HD26_9BRAS, R0HFT3_9BRAS, R0HIV5_9BRAS, R0HK83_9BRAS, R0HKJ2_9BRAS, R0HL80_9BRAS, R0HQB3_9BRAS, R0HST9_9BRAS, R0HV80_9BRAS, R0HVH2_9BRAS, R0I629_9BRAS, R0I9B1_9BRAS, R0IA75_9BRAS, R0IB82_9BRAS, R0ICP8_9BRAS -> Amino acid transmembrane transport, and Polyamine transporter RMV1-like
R0EU82_9BRAS, R0F3M8_9BRAS, R0FAS4_9BRAS, R0FDK8_9BRAS, R0FK81_9BRAS, R0FQ05_9BRAS, R0FWC8_9BRAS, R0G4Q5_9BRAS, R0G9N7_9BRAS, R0GGV0_9BRAS, R0GIH2_9BRAS, R0GQ39_9BRAS, R0GW17_9BRAS, R0GWT6_9BRAS, R0H4S9_9BRAS, R0H6N1_9BRAS, R0HCL2_9BRAS, R0HFT3_9BRAS, R0HIV5_9BRAS, R0HK83_9BRAS, R0HKJ2_9BRAS, R0HQB3_9BRAS, R0HV80_9BRAS, R0HVH2_9BRAS, R0I629_9BRAS, R0IA75_9BRAS, R0IB82_9BRAS, R0ICP8_9BRAS -> Amino acid permease, and Neutral amino acid transport
R0F3M8_9BRAS, R0FDK8_9BRAS, R0FWC8_9BRAS, R0G4Q5_9BRAS, R0G9N7_9BRAS, R0GIH2_9BRAS, R0GQ39_9BRAS, R0GW17_9BRAS, R0GWT6_9BRAS, R0H6N1_9BRAS, R0HCL2_9BRAS, R0HFT3_9BRAS, R0HIV5_9BRAS, R0HKJ2_9BRAS, R0HQB3_9BRAS, R0HVH2_9BRAS, R0IA75_9BRAS, R0IB82_9BRAS -> Neutral amino acid transport, and Amino acid permease
R0F3M8_9BRAS, R0FDK8_9BRAS, R0FWC8_9BRAS, R0GIH2_9BRAS, R0GQ39_9BRAS, R0GWT6_9BRAS, R0H6N1_9BRAS, R0HCL2_9BRAS, R0HFT3_9BRAS, R0HIV5_9BRAS, R0HVH2_9BRAS, R0IA75_9BRAS, R0IB82_9BRAS -> Neutral amino acid transport, and Basic amino acid transport
R0F3M8_9BRAS, R0FDK8_9BRAS, R0GWT6_9BRAS, R0HCL2_9BRAS, R0HVH2_9BRAS, R0IA75_9BRAS, R0IB82_9BRAS -> Mixed, incl. L-glutamine transmembrane transporter activity, and Basic amino acid transport
R0FK81_9BRAS, R0FQ05_9BRAS, R0GGV0_9BRAS, R0H4S9_9BRAS, R0I629_9BRAS, R0ICP8_9BRAS -> Amino acid permease, and Alanine transport
R0EY62_9BRAS, R0FRU6_9BRAS, R0HD26_9BRAS, R0HL80_9BRAS, R0HST9_9BRAS, R0I9B1_9BRAS -> Acidic amino acid transmembrane transporter activity, and Endosulphine
R0EVX7_9BRAS, R0EZR3_9BRAS, R0FM90_9BRAS, R0FQ13_9BRAS, R0FS82_9BRAS, R0G0C3_9BRAS, R0GK58_9BRAS, R0GN90_9BRAS, R0GQZ9_9BRAS, R0GWK8_9BRAS, R0GZZ9_9BRAS, R0H2U8_9BRAS, R0HV34_9BRAS, R0HV45_9BRAS, R0HWZ1_9BRAS, R0I5K5_9BRAS, R0IBD5_9BRAS -> OPT oligopeptide transporter protein, and Ureide permease
R0EZR3_9BRAS, R0FM90_9BRAS, R0GQZ9_9BRAS, R0H2U8_9BRAS, R0I5K5_9BRAS, R0IBD5_9BRAS -> OPT oligopeptide transporter protein
R0FQ13_9BRAS, R0FS82_9BRAS, R0GK58_9BRAS, R0GZZ9_9BRAS, R0HV45_9BRAS -> Ureide permease, and Blue (type 1) copper protein, binding site
R0F0E1_9BRAS, R0F3H6_9BRAS, R0F886_9BRAS, R0F9S7_9BRAS, R0FA91_9BRAS, R0FN06_9BRAS, R0FN73_9BRAS, R0FNF2_9BRAS, R0FR80_9BRAS, R0FRN3_9BRAS, R0FRZ5_9BRAS, R0FT34_9BRAS, R0FU84_9BRAS, R0FUJ6_9BRAS, R0G085_9BRAS, R0G1I2_9BRAS, R0G2R2_9BRAS, R0G319_9BRAS, R0G689_9BRAS, R0GD74_9BRAS, R0GG66_9BRAS, R0GGK4_9BRAS, R0GL24_9BRAS, R0GLB2_9BRAS, R0GLC2_9BRAS, R0GLH5_9BRAS, R0GN54_9BRAS, R0GPJ9_9BRAS, R0GPY9_9BRAS, R0GSJ5_9BRAS, R0GTF2_9BRAS, R0GUD1_9BRAS, R0GZ43_9BRAS, R0H2C3_9BRAS, R0H2K7_9BRAS, R0H8D9_9BRAS, R0H8I2_9BRAS, R0H8J1_9BRAS, R0H8W5_9BRAS, R0H9A6_9BRAS, R0HB83_9BRAS, R0HDP3_9BRAS, R0HHL6_9BRAS, R0HLJ0_9BRAS, R0HMT5_9BRAS, R0HMV8_9BRAS, R0HNG2_9BRAS, R0HNU0_9BRAS, R0HS60_9BRAS, R0HUT5_9BRAS, R0HW96_9BRAS, R0I9E9_9BRAS, R0IM27_9BRAS, R0IPM2_9BRAS -> ABC transporter-like, conserved site, and Plant PDR ABC transporter associated
R0F0E1_9BRAS, R0F3H6_9BRAS, R0F886_9BRAS, R0F9S7_9BRAS, R0FA91_9BRAS, R0FN06_9BRAS, R0FN73_9BRAS, R0FNF2_9BRAS, R0FRN3_9BRAS, R0FT34_9BRAS, R0FU84_9BRAS, R0FUJ6_9BRAS, R0G085_9BRAS, R0G1I2_9BRAS, R0G2R2_9BRAS, R0G319_9BRAS, R0G689_9BRAS, R0GD74_9BRAS, R0GG66_9BRAS, R0GGK4_9BRAS, R0GL24_9BRAS, R0GLC2_9BRAS, R0GLH5_9BRAS, R0GN54_9BRAS, R0GPJ9_9BRAS, R0GPY9_9BRAS, R0GSJ5_9BRAS, R0GTF2_9BRAS, R0GUD1_9BRAS, R0GZ43_9BRAS, R0H2C3_9BRAS, R0H2K7_9BRAS, R0H8D9_9BRAS, R0H8I2_9BRAS, R0H8J1_9BRAS, R0H8W5_9BRAS, R0H9A6_9BRAS, R0HB83_9BRAS, R0HDP3_9BRAS, R0HLJ0_9BRAS, R0HMV8_9BRAS, R0HNG2_9BRAS, R0HS60_9BRAS, R0HUT5_9BRAS, R0HW96_9BRAS, R0I9E9_9BRAS, R0IM27_9BRAS, R0IPM2_9BRAS -> ABC transporter-like, conserved site, and Beta-galactosidase, beta-sandwich domain
R0F0E1_9BRAS, R0F3H6_9BRAS, R0F886_9BRAS, R0F9S7_9BRAS, R0FA91_9BRAS, R0FN06_9BRAS, R0FN73_9BRAS, R0FNF2_9BRAS, R0FRN3_9BRAS, R0FT34_9BRAS, R0FU84_9BRAS, R0FUJ6_9BRAS, R0G085_9BRAS, R0G1I2_9BRAS, R0G2R2_9BRAS, R0G319_9BRAS, R0G689_9BRAS, R0GD74_9BRAS, R0GG66_9BRAS, R0GGK4_9BRAS, R0GL24_9BRAS, R0GLH5_9BRAS, R0GN54_9BRAS, R0GPJ9_9BRAS, R0GSJ5_9BRAS, R0GTF2_9BRAS, R0GUD1_9BRAS, R0GZ43_9BRAS, R0H2C3_9BRAS, R0H2K7_9BRAS, R0H8D9_9BRAS, R0H8I2_9BRAS, R0H8J1_9BRAS, R0H8W5_9BRAS, R0HDP3_9BRAS, R0HLJ0_9BRAS, R0HMV8_9BRAS, R0HNG2_9BRAS, R0HS60_9BRAS, R0HUT5_9BRAS, R0HW96_9BRAS, R0I9E9_9BRAS, R0IM27_9BRAS -> ABC transporter-like, conserved site, and Beta-galactosidase, beta-sandwich domain
R0F0E1_9BRAS, R0F3H6_9BRAS, R0F886_9BRAS, R0F9S7_9BRAS, R0FA91_9BRAS, R0FN06_9BRAS, R0FN73_9BRAS, R0FRN3_9BRAS, R0FT34_9BRAS, R0FU84_9BRAS, R0G085_9BRAS, R0G1I2_9BRAS, R0G2R2_9BRAS, R0G319_9BRAS, R0GD74_9BRAS, R0GG66_9BRAS, R0GGK4_9BRAS, R0GL24_9BRAS, R0GLH5_9BRAS, R0GN54_9BRAS, R0GPJ9_9BRAS, R0GSJ5_9BRAS, R0GUD1_9BRAS, R0GZ43_9BRAS, R0H2C3_9BRAS, R0H2K7_9BRAS, R0H8D9_9BRAS, R0H8I2_9BRAS, R0H8J1_9BRAS, R0H8W5_9BRAS, R0HDP3_9BRAS, R0HLJ0_9BRAS, R0HMV8_9BRAS, R0HNG2_9BRAS, R0HS60_9BRAS, R0HUT5_9BRAS, R0HW96_9BRAS, R0I9E9_9BRAS -> ABC transporter-like, conserved site, and Galactose binding lectin domain
R0F0E1_9BRAS, R0FA91_9BRAS, R0FN06_9BRAS, R0FN73_9BRAS, R0FU84_9BRAS, R0G2R2_9BRAS, R0GD74_9BRAS, R0GG66_9BRAS, R0GL24_9BRAS, R0GLH5_9BRAS, R0GPJ9_9BRAS, R0H2C3_9BRAS, R0H2K7_9BRAS, R0H8D9_9BRAS, R0H8I2_9BRAS, R0HDP3_9BRAS, R0HS60_9BRAS, R0HUT5_9BRAS, R0HW96_9BRAS -> ABC-2 family transporter protein, and ABC transporter C family, six-transmembrane helical domain 2
R0F0E1_9BRAS, R0FN06_9BRAS, R0FN73_9BRAS, R0G2R2_9BRAS, R0GLH5_9BRAS, R0HS60_9BRAS -> ABC-2 family transporter protein, and ABC transporter C family, six-transmembrane helical domain 2
R0EXK4_9BRAS, R0F938_9BRAS, R0G3Z8_9BRAS, R0H429_9BRAS, R0IKP3_9BRAS, R0IML7_9BRAS, R0IT71_9BRAS -> Mixed, incl. BTB/POZ and TAZ domain-containing protein 1/2/3/4/5, and Haem oxygenase HugZ-like superfamily
R0FA91_9BRAS, R0GD74_9BRAS, R0GPJ9_9BRAS, R0H2C3_9BRAS, R0H8D9_9BRAS -> Mixed, incl. RLI, domain 1, and ABC-transporter extension domain
R0F3H6_9BRAS, R0F886_9BRAS, R0F9S7_9BRAS, R0FRN3_9BRAS, R0FT34_9BRAS, R0G1I2_9BRAS, R0G319_9BRAS, R0GGK4_9BRAS, R0GN54_9BRAS, R0GSJ5_9BRAS, R0GUD1_9BRAS, R0GZ43_9BRAS, R0H8J1_9BRAS, R0H8W5_9BRAS, R0HLJ0_9BRAS, R0HMV8_9BRAS, R0HNG2_9BRAS, R0I9E9_9BRAS -> Mixed, incl. ABC transporter transmembrane region, and Galactose binding lectin domain
R0F3H6_9BRAS, R0F886_9BRAS, R0F9S7_9BRAS, R0FRN3_9BRAS, R0FT34_9BRAS, R0G319_9BRAS, R0GGK4_9BRAS, R0GSJ5_9BRAS, R0GUD1_9BRAS, R0H8J1_9BRAS, R0H8W5_9BRAS, R0HLJ0_9BRAS, R0I9E9_9BRAS -> Mixed, incl. Type 1 protein exporter, and Serine/threonine-protein kinase-like protein CCR3/CCR4
R0F3H6_9BRAS, R0F886_9BRAS, R0F9S7_9BRAS, R0FRN3_9BRAS, R0GUD1_9BRAS, R0H8W5_9BRAS -> Mixed, incl. Serine/threonine-protein kinase-like protein CCR3/CCR4, and Mitochondrial ABC transporters
R0G1I2_9BRAS, R0GN54_9BRAS, R0GZ43_9BRAS, R0HMV8_9BRAS, R0HNG2_9BRAS -> ABC-transporter extension domain, and ABC transporters in lipid homeostasis
R0G849_9BRAS, R0GA01_9BRAS, R0GPT2_9BRAS, R0GVR8_9BRAS, R0GYB3_9BRAS, R0HCX0_9BRAS, R0HQD4_9BRAS -> Mixed, incl. Permease family, and Saposin (B) Domains
R0EUV2_9BRAS, R0GMU4_9BRAS, R0HE61_9BRAS, R0HGC3_9BRAS, R0HJY7_9BRAS, R0IH45_9BRAS -> E3 ubiquitin-protein ligase RNF5/RNF185-like, and LOG family
